Streptomycin biosynthesis - Paraburkholderia aromaticivorans
KEGG pathway parb00521
Organism: Paraburkholderia aromaticivorans (Prokaryotes > Bacteria > Betaproteobacteria > Paraburkholderia)
Derived from the reference map by orthology, which does not show that the pathway is active here.
Class: Metabolism > Biosynthesis of other secondary metabolites

Streptomycin is an aminocyclitol-aminoglycoside antibiotic produced by Streptomyces griseus. Streptomycin consists of aminocyclitol (streptidine), 6-deoxyhexose (streptose), and N-methyl-L-glucosamine moieties, which are formed by independent biosynthetic pathways. All of the moieties are derived from D-glucose. The streptidine moiety is synthesized via myo-inositol, which is then oxidized at C-1 and transaminated to give scyllo-inosamine. After phosphorylation, the compound is transamidinated by arginine. The same procedure is repeated at the C-3 position. The streptose moiety is made from D-glucose via a dTDP-glucose pathway. The exact biosynthetic route for the N-methyl-L-glucosamine moiety is unknown, though the biosynthetic gene cluster have been proposed.

## dTDP-L-Rha biosynthesis, Glc-1P => dTDP-L-Rha (module M00793, complete in this genome)
1. D-Glucose 1-phosphate => dTDP-glucose. dTTP + D-Glucose 1-phosphate <=> Diphosphate + dTDP-glucose (R02328, EC 2.7.7.24). Catalysed by glucose-1-phosphate thymidylyltransferase: rfbA (CJU94_01700), rfbA (CJU94_01845).
2. dTDP-glucose => dTDP-4-oxo-6-deoxy-D-glucose. dTDP-glucose <=> dTDP-4-oxo-6-deoxy-D-glucose + H2O (R06513, EC 4.2.1.46). Catalysed by dTDP-glucose 4,6-dehydratase: rfbB (CJU94_01705), rfbB (CJU94_01850).
3. dTDP-4-oxo-6-deoxy-D-glucose <=> dTDP-4-dehydro-beta-L-rhamnose (R06514, EC 5.1.3.13). Catalysed by dTDP-4-dehydrorhamnose 3,5-epimerase: rfbC (CJU94_17755), rfbC (CJU94_01840).
4. dTDP-4-dehydro-beta-L-rhamnose => dTDP-L-rhamnose. dTDP-L-rhamnose + NADP+ <=> dTDP-4-dehydro-beta-L-rhamnose + NADPH + H+ (R02777, EC 1.1.1.133). Catalysed by dTDP-4-dehydrorhamnose reductase: rfbD (CJU94_01835), CJU94_18290.

## Further reactions
  D-Glucose 1-phosphate <=> D-Glucose 6-phosphate (R08639, EC 5.4.2.2). Catalysed by phosphomannomutase / phosphoglucomutase: CJU94_01580.
  1D-myo-Inositol 3-phosphate => myo-Inositol. 1D-myo-Inositol 3-phosphate + H2O <=> myo-Inositol + Orthophosphate (R01187, EC 3.1.3.25). Catalysed by myo-inositol-1(or 4)-monophosphatase: CJU94_12540.
  myo-Inositol => 2,4,6/3,5-Pentahydroxycyclohexanone. myo-Inositol + NAD+ <=> 2,4,6/3,5-Pentahydroxycyclohexanone + NADH + H+ (R01183, EC 1.1.1.18). Catalysed by myo-inositol 2-dehydrogenase / D-chiro-inositol 1-dehydrogenase: iolG (CJU94_10935), CJU94_10940.
  D-Glucose => D-Glucose 6-phosphate. ATP + D-Glucose <=> ADP + D-Glucose 6-phosphate (R00299, EC 2.7.1.2). Catalysed by glucokinase: CJU94_01055.

## Compounds on the reference map, across all species
D-Glucose; D-Glucose 6-phosphate; D-Glucose 1-phosphate; myo-Inositol; Streptomycin; dTDP-4-dehydro-beta-L-rhamnose; 2,4,6/3,5-Pentahydroxycyclohexanone; dTDP-glucose; Streptidine 6-phosphate; Streptomycin 6-phosphate; 1-Amino-1-deoxy-scyllo-inositol; Dihydrostreptomycin 6-phosphate; 1-Amino-1-deoxy-scyllo-inositol 4-phosphate; 1-Guanidino-1-deoxy-scyllo-inositol 4-phosphate; 1D-1-Guanidino-3-amino-1,3-dideoxy-scyllo-inositol; dTDP-L-rhamnose; dTDP-L-dihydrostreptose; 1D-myo-Inositol 3-phosphate; 1-Guanidino-1-deoxy-scyllo-inositol; 1D-1-Guanidino-1-deoxy-3-dehydro-scyllo-inositol; O-(1->4)-alpha-L-Dihydrostreptosyl-streptidine 6-phosphate; NDP-N-methyl-L-glucosamine; N1-Amidinostreptamine 6-phosphate; dTDP-4-oxo-6-deoxy-D-glucose

## Modules complete in this genome
  dTDP-L-Rha biosynthesis, Glc-1P => dTDP-L-Rha (M00793)

## Related pathways
  Polyketide sugar unit biosynthesis
